Glycerophospholipid metabolism in Methylocapsa palsarum NE2
Subsystem of EMBL GEMs Methylocapsa palsarum NE2, a genome-scale metabolic model of Methylocapsa palsarum NE2. It holds 116 reactions and 16 genes.
The model file names no subsystems; reactions are grouped by the subsystem or pathway that their identifiers have in BiGG, VMH, KEGG or MetaCyc, so a group may be only a fragment of its pathway.

reaction | equation | compartment | EC | gene rule | PMID
Acyl-(acyl carrier protein):phosphate acyltransferase (C12:0) | Dodecanoyl-ACP (n-C12:0ACP) + H+ + Phosphate → Acyl carrier protein + Dodecanoly-phosphate (n-C12:0) | cytosol | - | WP_091680476.1 or (WP_091678727.1 and WP_091680476.1) | -
Acyl-phosphate:glycerol-3-phosphate acyltransferase (C12:0) | Dodecanoly-phosphate (n-C12:0) + Glycerol 3-phosphate → 1-dodecanoyl-sn-glycerol 3-phosphate + H+ + Phosphate | cytosol | - | WP_091682972.1 | -
1-tetradecanoyl-sn-glycerol 3-phosphate O-acyltransferase (n-C12:0) | 1-dodecanoyl-sn-glycerol 3-phosphate + Dodecanoyl-ACP (n-C12:0ACP) → Acyl carrier protein + 1,2-didodecanoyl-sn-glycerol 3-phosphate | cytosol | 2.3.1.51 | WP_091682657.1 | -
CDP-diacylglycerol synthetase (n-C12:0) | CTP + H+ + 1,2-didodecanoyl-sn-glycerol 3-phosphate → CDP-1,2-didodecanoylglycerol + Diphosphate | cytosol | 2.7.7.41 | WP_091677598.1 | -
CDP-Diacylglycerol pyrophostatase (n-C12:0) | CDP-1,2-didodecanoylglycerol + H2O → CMP + 2 H+ + 1,2-didodecanoyl-sn-glycerol 3-phosphate | cytosol | 3.6.1.26 | WP_091678034.1 | -
Phosphatidylglycerol synthase (n-C12:0) | CDP-1,2-didodecanoylglycerol + Glycerol 3-phosphate → CMP + H+ + Phosphatidylglycerophosphate (didodecanoyl, n-C12:0) | cytosol | 2.7.8.5 | WP_091679135.1 or WP_091679222.1 | -
Acylphosphatase (C12:0) | Dodecanoly-phosphate (n-C12:0) + H2O → Dodecanoate (n-C12:0) + 2 H+ + Phosphate | cytosol | - | WP_091679450.1 | -
2-acyl-glycerophospho-ethanolamine acyltransferase (n-C12:0) | 2-Acyl-sn-glycero-3-phosphoethanolamine (n-C12:0) + ATP + Dodecanoate (n-C12:0) → AMP + Phosphatidylethanolamine (didodecanoyl, n-C12:0) + Diphosphate | cytosol | - | WP_091678411.1 | -
2-acyl-glycerophospho-glycerol acyltransferase (n-C12:0) | 2-Acyl-sn-glycero-3-phosphoglycerol (n-C12:0) + ATP + Dodecanoate (n-C12:0) → AMP + Phosphatidylglycerol (didodecanoyl, n-C12:0) + Diphosphate | cytosol | - | WP_091678411.1 | -
Acyl-(acyl carrier protein):phosphate acyltransferase (C14:0) | H+ + Myristoyl-ACP (n-C14:0ACP) + Phosphate → Acyl carrier protein + Tetradecanoyl-phosphate (n-C14:0) | cytosol | - | WP_091680476.1 or (WP_091678727.1 and WP_091680476.1) | -
Acyl-phosphate:glycerol-3-phosphate acyltransferase (C14:0) | Glycerol 3-phosphate + Tetradecanoyl-phosphate (n-C14:0) → 1-tetradecanoyl-sn-glycerol 3-phosphate + H+ + Phosphate | cytosol | - | WP_091682972.1 | -
1-tetradecanoyl-sn-glycerol 3-phosphate O-acyltransferase (n-C14:0) | 1-tetradecanoyl-sn-glycerol 3-phosphate + Myristoyl-ACP (n-C14:0ACP) → Acyl carrier protein + 1,2-ditetradecanoyl-sn-glycerol 3-phosphate | cytosol | 2.3.1.51 | WP_091682657.1 | -
CDP-diacylglycerol synthetase (n-C14:0) | CTP + H+ + 1,2-ditetradecanoyl-sn-glycerol 3-phosphate → CDP-1,2-ditetradecanoylglycerol + Diphosphate | cytosol | 2.7.7.41 | WP_091677598.1 | -
CDP-Diacylglycerol pyrophostatase (n-C14:0) | CDP-1,2-ditetradecanoylglycerol + H2O → CMP + 2 H+ + 1,2-ditetradecanoyl-sn-glycerol 3-phosphate | cytosol | 3.6.1.26 | WP_091678034.1 | -
Phosphatidylglycerol synthase (n-C14:0) | CDP-1,2-ditetradecanoylglycerol + Glycerol 3-phosphate → CMP + H+ + Phosphatidylglycerophosphate (ditetradecanoyl, n-C14:0) | cytosol | - | WP_091679135.1 or WP_091679222.1 | -
Acylphosphatase (C14:0) | H2O + Tetradecanoyl-phosphate (n-C14:0) → 2 H+ + Phosphate + Tetradecanoate (n-C14:0) | cytosol | - | WP_091679450.1 | -
2-acyl-glycerophospho-ethanolamine acyltransferase (n-C14:0) | 2-Acyl-sn-glycero-3-phosphoethanolamine (n-C14:0) + ATP + Tetradecanoate (n-C14:0) → AMP + Phosphatidylethanolamine (ditetradecanoyl, n-C14:0) + Diphosphate | cytosol | - | WP_091678411.1 | -
2-acyl-glycerophospho-glycerol acyltransferase (n-C14:0) | 2-Acyl-sn-glycero-3-phosphoglycerol (n-C14:0) + ATP + Tetradecanoate (n-C14:0) → AMP + Phosphatidylglycerol (ditetradecanoyl, n-C14:0) + Diphosphate | cytosol | - | WP_091678411.1 | -
Acyl-(acyl carrier protein):phosphate acyltransferase (C14:1) | H+ + Phosphate + Cis-tetradec-7-enoyl-[acyl-carrier protein] (n-C14:1) → Acyl carrier protein + Tetradecanoyl-phosphate (n-C14:1) | cytosol | - | WP_091680476.1 or (WP_091678727.1 and WP_091680476.1) | -
Acyl-phosphate:glycerol-3-phosphate acyltransferase (C14:1) | Glycerol 3-phosphate + Tetradecanoyl-phosphate (n-C14:1) → 1-tetradec-7-enoyl-sn-glycerol 3-phosphate + H+ + Phosphate | cytosol | - | WP_091682972.1 | -
1-tetradec-7-enoyl-sn-glycerol 3-phosphate O-acyltransferase (n-C14:1) | 1-tetradec-7-enoyl-sn-glycerol 3-phosphate + Cis-tetradec-7-enoyl-[acyl-carrier protein] (n-C14:1) → Acyl carrier protein + 1,2-ditetradec-7-enoyl-sn-glycerol 3-phosphate | cytosol | 2.3.1.51 | WP_091682657.1 | -
CDP-diacylglycerol synthetase (n-C14:1) | CTP + H+ + 1,2-ditetradec-7-enoyl-sn-glycerol 3-phosphate → CDP-1,2-ditetradec-7-enoylglycerol + Diphosphate | cytosol | 2.7.7.41 | WP_091677598.1 | -
CDP-Diacylglycerol pyrophostatase (n-C14:1) | CDP-1,2-ditetradec-7-enoylglycerol + H2O → CMP + 2 H+ + 1,2-ditetradec-7-enoyl-sn-glycerol 3-phosphate | cytosol | 3.6.1.26 | WP_091678034.1 | -
Phosphatidylglycerol synthase (n-C14:1) | CDP-1,2-ditetradec-7-enoylglycerol + Glycerol 3-phosphate → CMP + H+ + Phosphatidylglycerophosphate (ditetradec-7-enoyl, n-C14:1) | cytosol | - | WP_091679135.1 or WP_091679222.1 | -
Acylphosphatase (C14:1) | H2O + Tetradecanoyl-phosphate (n-C14:1) → 2 H+ + Phosphate + Tetradecenoate (n-C14:1) | cytosol | - | WP_091679450.1 | -
2-acyl-glycerophospho-ethanolamine acyltransferase (n-C14:1) | 2-Acyl-sn-glycero-3-phosphoethanolamine (n-C14:1) + ATP + Tetradecenoate (n-C14:1) → AMP + Phosphatidylethanolamine (ditetradec-7-enoyl, n-C14:1) + Diphosphate | cytosol | - | WP_091678411.1 | -
2-acyl-glycerophospho-glycerol acyltransferase (n-C14:1) | 2-Acyl-sn-glycero-3-phosphoglycerol (n-C14:1) + ATP + Tetradecenoate (n-C14:1) → AMP + Phosphatidylglycerol (ditetradec-7-enoyl, n-C14:1) + Diphosphate | cytosol | - | WP_091678411.1 | -
Acyl-(acyl carrier protein):phosphate acyltransferase (C16:0) | H+ + Palmitoyl-ACP (n-C16:0ACP) + Phosphate → Acyl carrier protein + Hexadecanoyl-phosphate (n-C16:0) | cytosol | - | WP_091680476.1 or (WP_091678727.1 and WP_091680476.1) | -
Acyl-phosphate:glycerol-3-phosphate acyltransferase (C16:0) | Glycerol 3-phosphate + Hexadecanoyl-phosphate (n-C16:0) → 1-hexadecanoyl-sn-glycerol 3-phosphate + H+ + Phosphate | cytosol | - | WP_091682972.1 | -
1-hexadecanoyl-sn-glycerol 3-phosphate O-acyltransferase (n-C16:0) | 1-hexadecanoyl-sn-glycerol 3-phosphate + Palmitoyl-ACP (n-C16:0ACP) → Acyl carrier protein + 1,2-dihexadecanoyl-sn-glycerol 3-phosphate | cytosol | 2.3.1.51 | WP_091682657.1 | -
CDP-diacylglycerol synthetase (n-C16:0) | CTP + H+ + 1,2-dihexadecanoyl-sn-glycerol 3-phosphate → CDP-1,2-dihexadecanoylglycerol + Diphosphate | cytosol | 2.7.7.41 | WP_091677598.1 | -
CDP-Diacylglycerol pyrophostatase (n-C16:0) | CDP-1,2-dihexadecanoylglycerol + H2O → CMP + 2 H+ + 1,2-dihexadecanoyl-sn-glycerol 3-phosphate | cytosol | 3.6.1.26 | WP_091678034.1 | -
CDPPT160 | CDP-1,2-dihexadecanoylglycerol + Myo-Inositol → CMP + H+ + Phosphatidyl 1D myo inositol | cytosol | - | - | -
Phosphatidylglycerol synthase (n-C16:0) | CDP-1,2-dihexadecanoylglycerol + Glycerol 3-phosphate → CMP + H+ + Phosphatidylglycerophosphate (dihexadecanoyl, n-C16:0) | cytosol | 2.7.8.5 | WP_091679135.1 or WP_091679222.1 | -
Phosphatidylserine syntase (n-C16:0) | CDP-1,2-dihexadecanoylglycerol + L-Serine → CMP + H+ + Phosphatidylserine (dihexadecanoyl, n-C16:0) | cytosol | 2.7.8.8 | WP_091677710.1 | -
Phosphatidylserine decarboxylase (n-C16:0) | H+ + Phosphatidylserine (dihexadecanoyl, n-C16:0) → CO2 + Phosphatidylethanolamine (dihexadecanoyl, n-C16:0) | cytosol | 4.1.1.65 | WP_091680212.1 or WP_091682235.1 | -
Acylphosphatase (C16:0) | H2O + Hexadecanoyl-phosphate (n-C16:0) → 2 H+ + Hexadecanoate (n-C16:0) + Phosphate | cytosol | - | WP_091679450.1 | -
2-acyl-glycerophospho-ethanolamine acyltransferase (n-C16:0) | 2-Acyl-sn-glycero-3-phosphoethanolamine (n-C16:0) + ATP + Hexadecanoate (n-C16:0) → AMP + Phosphatidylethanolamine (dihexadecanoyl, n-C16:0) + Diphosphate | cytosol | 2.3.1.40 | WP_091678411.1 | -
2-acyl-glycerophospho-glycerol acyltransferase (n-C16:0) | 2-Acyl-sn-glycero-3-phosphoglycerol (n-C16:0) + ATP + Hexadecanoate (n-C16:0) → AMP + Phosphatidylglycerol (dihexadecanoyl, n-C16:0) + Diphosphate | cytosol | - | WP_091678411.1 | -
Acyl-(acyl carrier protein):phosphate acyltransferase (C16:1) | H+ + Cis-hexadec-9-enoyl-[acyl-carrier protein] (n-C16:1) + Phosphate → Acyl carrier protein + Hexadecanoyl-phosphate (n-C16:1) | cytosol | - | WP_091680476.1 or (WP_091678727.1 and WP_091680476.1) | -
Acyl-phosphate:glycerol-3-phosphate acyltransferase (C16:1) | Glycerol 3-phosphate + Hexadecanoyl-phosphate (n-C16:1) → 1-hexadec-9-enoyl-sn-glycerol 3-phosphate + H+ + Phosphate | cytosol | - | WP_091682972.1 | -
1-hexadec-7-enoyl-sn-glycerol 3-phosphate O-acyltransferase (n-C16:1) | 1-hexadec-9-enoyl-sn-glycerol 3-phosphate + Cis-hexadec-9-enoyl-[acyl-carrier protein] (n-C16:1) → Acyl carrier protein + 1,2-dihexadec-9-enoyl-sn-glycerol 3-phosphate | cytosol | 2.3.1.51 | WP_091682657.1 | -
CDP-diacylglycerol synthetase (n-C16:1) | CTP + H+ + 1,2-dihexadec-9-enoyl-sn-glycerol 3-phosphate → CDP-1,2-dihexadec-9-enoylglycerol + Diphosphate | cytosol | 2.7.7.41 | WP_091677598.1 | -
CDP-Diacylglycerol pyrophostatase (n-C16:1) | CDP-1,2-dihexadec-9-enoylglycerol + H2O → CMP + 2 H+ + 1,2-dihexadec-9-enoyl-sn-glycerol 3-phosphate | cytosol | 3.6.1.26 | WP_091678034.1 | -
Phosphatidylglycerol synthase (n-C16:1) | CDP-1,2-dihexadec-9-enoylglycerol + Glycerol 3-phosphate → CMP + H+ + Phosphatidylglycerophosphate (dihexadec-9-enoyl, n-C16:1) | cytosol | 2.7.8.5 | WP_091679135.1 or WP_091679222.1 | -
Acylphosphatase (C16:1) | H2O + Hexadecanoyl-phosphate (n-C16:1) → 2 H+ + Hexadecenoate (n-C16:1) + Phosphate | cytosol | - | WP_091679450.1 | -
2-acyl-glycerophospho-ethanolamine acyltransferase (n-C16:1) | 2-Acyl-sn-glycero-3-phosphoethanolamine (n-C16:1) + ATP + Hexadecenoate (n-C16:1) → AMP + Phosphatidylethanolamine (dihexadec-9enoyl, n-C16:1) + Diphosphate | cytosol | - | WP_091678411.1 | -
2-acyl-glycerophospho-glycerol acyltransferase (n-C16:1) | 2-Acyl-sn-glycero-3-phosphoglycerol (n-C16:1) + ATP + Hexadecenoate (n-C16:1) → AMP + Phosphatidylglycerol (dihexadec-9-enoyl, n-C16:1) + Diphosphate | cytosol | - | WP_091678411.1 | -
Acyl-(acyl carrier protein):phosphate acyltransferase (C18:0) | H+ + Octadecanoyl-ACP (n-C18:0ACP) + Phosphate → Acyl carrier protein + Octadecanoyl-phosphate (n-C18:0) | cytosol | - | WP_091680476.1 or (WP_091678727.1 and WP_091680476.1) | -
Acyl-phosphate:glycerol-3-phosphate acyltransferase (C18:0) | Glycerol 3-phosphate + Octadecanoyl-phosphate (n-C18:0) → 1-octadecanoyl-sn-glycerol 3-phosphate + H+ + Phosphate | cytosol | - | WP_091682972.1 | -
1-octadecanoyl-sn-glycerol 3-phosphate O-acyltransferase (n-C18:0) | 1-octadecanoyl-sn-glycerol 3-phosphate + Octadecanoyl-ACP (n-C18:0ACP) → Acyl carrier protein + 1,2-dioctadecanoyl-sn-glycerol 3-phosphate | cytosol | 2.3.1.51 | WP_091682657.1 | -
CDP-diacylglycerol synthetase (n-C18:0) | CTP + H+ + 1,2-dioctadecanoyl-sn-glycerol 3-phosphate → CDP-1,2-dioctadecanoylglycerol + Diphosphate | cytosol | 2.7.7.41 | WP_091677598.1 | -
CDP-Diacylglycerol pyrophostatase (n-C18:0) | CDP-1,2-dioctadecanoylglycerol + H2O → CMP + 2 H+ + 1,2-dioctadecanoyl-sn-glycerol 3-phosphate | cytosol | 3.6.1.26 | WP_091678034.1 | -
Phosphatidylglycerol synthase (n-C18:0) | CDP-1,2-dioctadecanoylglycerol + Glycerol 3-phosphate → CMP + H+ + Phosphatidylglycerophosphate (dioctadecanoyl, n-C18:0) | cytosol | 2.7.8.5 | WP_091679135.1 or WP_091679222.1 | -
Phosphatidylserine syntase (n-C18:0) | CDP-1,2-dioctadecanoylglycerol + L-Serine → CMP + H+ + Phosphatidylserine (dioctadecanoyl, n-C18:0) | cytosol | 2.7.8.8 | WP_091677710.1 | -
Phosphatidylserine decarboxylase (n-C18:0) | H+ + Phosphatidylserine (dioctadecanoyl, n-C18:0) → CO2 + Phosphatidylethanolamine (dioctadecanoyl, n-C18:0) | cytosol | 4.1.1.65 | WP_091680212.1 or WP_091682235.1 | -
Acylphosphatase (C18:0) | H2O + Octadecanoyl-phosphate (n-C18:0) → 2 H+ + Octadecanoate (n-C18:0) + Phosphate | cytosol | - | WP_091679450.1 | -
2-acyl-glycerophospho-ethanolamine acyltransferase (n-C18:0) | 2-Acyl-sn-glycero-3-phosphoethanolamine (n-C18:0) + ATP + Octadecanoate (n-C18:0) → AMP + Phosphatidylethanolamine (dioctadecanoyl, n-C18:0) + Diphosphate | cytosol | 2.3.1.40 | WP_091678411.1 | -
2-acyl-glycerophospho-glycerol acyltransferase (n-C18:0) | 2-Acyl-sn-glycero-3-phosphoglycerol (n-C18:0) + ATP + Octadecanoate (n-C18:0) → AMP + Phosphatidylglycerol (dioctadecanoyl, n-C18:0) + Diphosphate | cytosol | - | WP_091678411.1 | -
Acyl-(acyl carrier protein):phosphate acyltransferase (C18:1) | H+ + Cis-octadec-11-enoyl-[acyl-carrier protein] (n-C18:1) + Phosphate → Acyl carrier protein + Octadecanoyl-phosphate (n-C18:1) | cytosol | - | WP_091680476.1 or (WP_091678727.1 and WP_091680476.1) | -
Acyl-phosphate:glycerol-3-phosphate acyltransferase (C18:1) | Glycerol 3-phosphate + Octadecanoyl-phosphate (n-C18:1) → 1-octadec-11-enoyl-sn-glycerol 3-phosphate + H+ + Phosphate | cytosol | - | WP_091682972.1 | -
1-octadec-7-enoyl-sn-glycerol 3-phosphate O-acyltransferase (n-C18:1) | 1-octadec-11-enoyl-sn-glycerol 3-phosphate + Cis-octadec-11-enoyl-[acyl-carrier protein] (n-C18:1) → Acyl carrier protein + 1,2-dioctadec-11-enoyl-sn-glycerol 3-phosphate | cytosol | 2.3.1.51 | WP_091682657.1 | -
CDP-diacylglycerol synthetase (n-C18:1) | CTP + H+ + 1,2-dioctadec-11-enoyl-sn-glycerol 3-phosphate → CDP-1,2-dioctadec-11-enoylglycerol + Diphosphate | cytosol | 2.7.7.41 | WP_091677598.1 | -
CDP-Diacylglycerol pyrophostatase (n-C18:1) | CDP-1,2-dioctadec-11-enoylglycerol + H2O → CMP + 2 H+ + 1,2-dioctadec-11-enoyl-sn-glycerol 3-phosphate | cytosol | 3.6.1.26 | WP_091678034.1 | -
Phosphatidylglycerol synthase (n-C18:1) | CDP-1,2-dioctadec-11-enoylglycerol + Glycerol 3-phosphate → CMP + H+ + Phosphatidylglycerophosphate (dioctadec-11-enoyl, n-C18:1) | cytosol | 2.7.8.5 | WP_091679135.1 or WP_091679222.1 | -
Acylphosphatase (C18:1) | H2O + Octadecanoyl-phosphate (n-C18:1) → 2 H+ + Octadecenoate (n-C18:1) + Phosphate | cytosol | - | WP_091679450.1 | -
2-acyl-glycerophospho-ethanolamine acyltransferase (n-C18:1) | 2-Acyl-sn-glycero-3-phosphoethanolamine (n-C18:1) + ATP + Octadecenoate (n-C18:1) → AMP + Phosphatidylethanolamine (dioctadec-11-enoyl, n-C18:1) + Diphosphate | cytosol | - | WP_091678411.1 | -
2-acyl-glycerophospho-glycerol acyltransferase (n-C18:1) | 2-Acyl-sn-glycero-3-phosphoglycerol (n-C18:1) + ATP + Octadecenoate (n-C18:1) → AMP + Phosphatidylglycerol (dioctadec-11-enoyl, n-C18:1) + Diphosphate | cytosol | - | WP_091678411.1 | -
Diacylglycerol kinase (n-C16:0) | 1,2-Diacyl-sn-glycerol (dihexadecanoyl, n-C16:0) + ATP → ADP + H+ + 1,2-dihexadecanoyl-sn-glycerol 3-phosphate | cytosol | 2.7.1.107 | - | -
Lysophospholipase L2 (2-acylglycerophosphotidate, n-C12:0) | 2-dodecanoyl-sn-glycerol 3-phosphate + H2O → Dodecanoate (n-C12:0) + Glycerol 3-phosphate + 2 H+ | cytosol | 3.1.1.5 | WP_091682860.1 | -
Glycerol-3-phosphate dehydrogenase (NAD) | Glycerol 3-phosphate + NAD+ ⇌ Dihydroxyacetone phosphate + H+ + NADH | cytosol | 1.1.1.94 | WP_091681328.1 or WP_091682669.1 | -
Lysophospholipase L2 (2-acylglycerophosphotidate, n-C14:0) | 2-tetradecanoyl-sn-glycerol 3-phosphate + H2O → Glycerol 3-phosphate + 2 H+ + Tetradecanoate (n-C14:0) | cytosol | 3.1.1.5 | WP_091682860.1 | -
Lysophospholipase L2 (2-acylglycerophosphotidate, n-C14:1) | 2-tetradec-7-enoyl-sn-glycerol 3-phosphate + H2O → Glycerol 3-phosphate + 2 H+ + Tetradecenoate (n-C14:1) | cytosol | 3.1.1.5 | WP_091682860.1 | -
Lysophospholipase L2 (2-acylglycerophosphotidate, n-C16:0) | 2-hexadecanoyl-sn-glycerol 3-phosphate + H2O → Glycerol 3-phosphate + 2 H+ + Hexadecanoate (n-C16:0) | cytosol | 3.1.1.5 | WP_091682860.1 | -
Lysophospholipase L2 (2-acylglycerophosphotidate, n-C16:1) | 2-hexadec-9-enoyl-sn-glycerol 3-phosphate + H2O → Glycerol 3-phosphate + 2 H+ + Hexadecenoate (n-C16:1) | cytosol | - | WP_091682860.1 | -
Lysophospholipase L2 (2-acylglycerophosphotidate, n-C18:0) | 2-octadecanoyl-sn-glycerol 3-phosphate + H2O → Glycerol 3-phosphate + 2 H+ + Octadecanoate (n-C18:0) | cytosol | 3.1.1.5 | WP_091682860.1 | -
Lysophospholipase L2 (2-acylglycerophosphotidate, n-C18:1) | 2-octadec-11-enoyl-sn-glycerol 3-phosphate + H2O → Glycerol 3-phosphate + 2 H+ + Octadecenoate (n-C18:1) | cytosol | - | WP_091682860.1 | -
Lysophospholipase L2 (2-acylglycerophosphoethanolamine, n-C16:0) | 2-Acyl-sn-glycero-3-phosphoethanolamine (n-C16:0) + H2O → Sn-Glycero-3-phosphoethanolamine + H+ + Hexadecanoate (n-C16:0) | cytosol | 3.1.1.5 | WP_091682860.1 | -
Glycerophosphodiester phosphodiesterase (Glycerophosphoethanolamine) | Sn-Glycero-3-phosphoethanolamine + H2O → Ethanolamine + Glycerol 3-phosphate + H+ | cytosol | 3.1.4.46 | - | -
Lysophospholipase L2 (2-acylglycerophosphoethanolamine, n-C18:0) | 2-Acyl-sn-glycero-3-phosphoethanolamine (n-C18:0) + H2O → Sn-Glycero-3-phosphoethanolamine + H+ + Octadecanoate (n-C18:0) | cytosol | 3.1.1.5 | WP_091682860.1 | -
Lysophospholipase L2 (2-acylglycerophosphoglycerol, n-C12:0) | 2-Acyl-sn-glycero-3-phosphoglycerol (n-C12:0) + H2O → Dodecanoate (n-C12:0) + Glycerophosphoglycerol + H+ | cytosol | - | WP_091682860.1 | -
Glycerophosphodiester phosphodiesterase (Glycerophosphoglycerol) | Glycerophosphoglycerol + H2O → Glycerol + Glycerol 3-phosphate + H+ | cytosol | 3.1.4.46 | - | -
Lysophospholipase L2 (2-acylglycerophosphoglycerol, n-C14:0) | 2-Acyl-sn-glycero-3-phosphoglycerol (n-C14:0) + H2O → Glycerophosphoglycerol + H+ + Tetradecanoate (n-C14:0) | cytosol | - | WP_091682860.1 | -
Lysophospholipase L2 (2-acylglycerophosphoglycerol, n-C14:1) | 2-Acyl-sn-glycero-3-phosphoglycerol (n-C14:1) + H2O → Glycerophosphoglycerol + H+ + Tetradecenoate (n-C14:1) | cytosol | - | WP_091682860.1 | -
Lysophospholipase L2 (2-acylglycerophosphoglycerol, n-C16:0) | 2-Acyl-sn-glycero-3-phosphoglycerol (n-C16:0) + H2O → Glycerophosphoglycerol + H+ + Hexadecanoate (n-C16:0) | cytosol | - | WP_091682860.1 | -
Lysophospholipase L2 (2-acylglycerophosphoglycerol, n-C16:1) | 2-Acyl-sn-glycero-3-phosphoglycerol (n-C16:1) + H2O → Glycerophosphoglycerol + H+ + Hexadecenoate (n-C16:1) | cytosol | - | WP_091682860.1 | -
Lysophospholipase L2 (2-acylglycerophosphoglycerol, n-C18:0) | 2-Acyl-sn-glycero-3-phosphoglycerol (n-C18:0) + H2O → Glycerophosphoglycerol + H+ + Octadecanoate (n-C18:0) | cytosol | - | WP_091682860.1 | -
Lysophospholipase L2 (2-acylglycerophosphoglycerol, n-C18:1) | 2-Acyl-sn-glycero-3-phosphoglycerol (n-C18:1) + H2O → Glycerophosphoglycerol + H+ + Octadecenoate (n-C18:1) | cytosol | - | WP_091682860.1 | -
Phosphatidylglycerol phosphate phosphatase (periplasm, n-C14:0) | H2O + Phosphatidylglycerophosphate (didodecanoyl, n-C12:0) → Phosphatidylglycerol (didodecanoyl, n-C12:0) + Phosphate | periplasm | 3.1.3.27 | - | -
Phospholipase A1 (phosphatidylglycerol, n-C12:0) (periplasm) | H2O + Phosphatidylglycerol (didodecanoyl, n-C12:0) → 2-Acyl-sn-glycero-3-phosphoglycerol (n-C12:0) + Dodecanoate (n-C12:0) + H+ | periplasm | - | - | -
Phosphatidylglycerol phosphate phosphatase (periplasm, n-C14:0) | H2O + Phosphatidylglycerophosphate (ditetradecanoyl, n-C14:0) → Phosphatidylglycerol (ditetradecanoyl, n-C14:0) + Phosphate | periplasm | - | - | -
Phospholipase A1 (phosphatidylglycerol, n-C14:0) (periplasm) | H2O + Phosphatidylglycerol (ditetradecanoyl, n-C14:0) → 2-Acyl-sn-glycero-3-phosphoglycerol (n-C14:0) + H+ + Tetradecanoate (n-C14:0) | periplasm | - | - | -
Phosphatidylglycerol phosphate phosphatase (periplasm, n-C14:1) | H2O + Phosphatidylglycerophosphate (ditetradec-7-enoyl, n-C14:1) → Phosphatidylglycerol (ditetradec-7-enoyl, n-C14:1) + Phosphate | periplasm | - | - | -
Phospholipase A1 (phosphatidylglycerol, n-C14:1) (periplasm) | H2O + Phosphatidylglycerol (ditetradec-7-enoyl, n-C14:1) → 2-Acyl-sn-glycero-3-phosphoglycerol (n-C14:1) + H+ + Tetradecenoate (n-C14:1) | periplasm | - | - | -
Phosphatidylglycerol phosphate phosphatase (periplasm, n-C16:0) | H2O + Phosphatidylglycerophosphate (dihexadecanoyl, n-C16:0) → Phosphatidylglycerol (dihexadecanoyl, n-C16:0) + Phosphate | periplasm | 3.1.3.27 | - | -
Phospholipase A1 (phosphatidylglycerol, n-C16:0) (periplasm) | H2O + Phosphatidylglycerol (dihexadecanoyl, n-C16:0) → 2-Acyl-sn-glycero-3-phosphoglycerol (n-C16:0) + H+ + Hexadecanoate (n-C16:0) | periplasm | - | - | -
Phosphatidylglycerol phosphate phosphatase (periplasm, n-C16:1) | H2O + Phosphatidylglycerophosphate (dihexadec-9-enoyl, n-C16:1) → Phosphatidylglycerol (dihexadec-9-enoyl, n-C16:1) + Phosphate | periplasm | 3.1.3.27 | - | -
Phospholipase A1 (phosphatidylglycerol, n-C16:1) (periplasm) | H2O + Phosphatidylglycerol (dihexadec-9-enoyl, n-C16:1) → 2-Acyl-sn-glycero-3-phosphoglycerol (n-C16:1) + H+ + Hexadecenoate (n-C16:1) | periplasm | - | - | -
Phosphatidylglycerol phosphate phosphatase (periplasm, n-C18:0) | H2O + Phosphatidylglycerophosphate (dioctadecanoyl, n-C18:0) → Phosphatidylglycerol (dioctadecanoyl, n-C18:0) + Phosphate | periplasm | 3.1.3.27 | - | -
Phospholipase A1 (phosphatidylglycerol, n-C18:0) (periplasm) | H2O + Phosphatidylglycerol (dioctadecanoyl, n-C18:0) → 2-Acyl-sn-glycero-3-phosphoglycerol (n-C18:0) + H+ + Octadecanoate (n-C18:0) | periplasm | - | - | -
Phosphatidylglycerol phosphate phosphatase (periplasm, n-C18:1) | H2O + Phosphatidylglycerophosphate (dioctadec-11-enoyl, n-C18:1) → Phosphatidylglycerol (dioctadec-11-enoyl, n-C18:1) + Phosphate | periplasm | 3.1.3.27 | - | -
Phospholipase A1 (phosphatidylglycerol, n-C18:1) (periplasm) | H2O + Phosphatidylglycerol (dioctadec-11-enoyl, n-C18:1) → 2-Acyl-sn-glycero-3-phosphoglycerol (n-C18:1) + H+ + Octadecenoate (n-C18:1) | periplasm | - | - | -
Phospholipase A1 (phosphatidate, n-C12:0) (periplasm) | H2O + 1,2-didodecanoyl-sn-glycerol 3-phosphate → 2-dodecanoyl-sn-glycerol 3-phosphate + Dodecanoate (n-C12:0) | periplasm | 3.1.1.32 | - | -
Phospholipase A1 (phosphatidate, n-C14:0) (periplasm) | H2O + 1,2-ditetradecanoyl-sn-glycerol 3-phosphate → 2-tetradecanoyl-sn-glycerol 3-phosphate + Tetradecanoate (n-C14:0) | periplasm | 3.1.1.32 | - | -
Phospholipase A1 (phosphatidate, n-C14:1) (periplasm) | H2O + 1,2-ditetradec-7-enoyl-sn-glycerol 3-phosphate → 2-tetradec-7-enoyl-sn-glycerol 3-phosphate + Tetradecenoate (n-C14:1) | periplasm | 3.1.1.32 | - | -
Phospholipase A1 (phosphatidate, n-C16:0) (periplasm) | H2O + 1,2-dihexadecanoyl-sn-glycerol 3-phosphate → 2-hexadecanoyl-sn-glycerol 3-phosphate + Hexadecanoate (n-C16:0) | periplasm | 3.1.1.32 | - | -
Phospholipase A1 (phosphatidate, n-C16:1) (periplasm) | H2O + 1,2-dihexadec-9-enoyl-sn-glycerol 3-phosphate → 2-hexadec-9-enoyl-sn-glycerol 3-phosphate + Hexadecenoate (n-C16:1) | periplasm | - | - | -
Phospholipase A1 (phosphatidate, n-C18:0) (periplasm) | H2O + 1,2-dioctadecanoyl-sn-glycerol 3-phosphate → 2-octadecanoyl-sn-glycerol 3-phosphate + Octadecanoate (n-C18:0) | periplasm | 3.1.1.32 | - | -
Phospholipase A1 (phosphatidate, n-C18:1) (periplasm) | H2O + 1,2-dioctadec-11-enoyl-sn-glycerol 3-phosphate → 2-octadec-11-enoyl-sn-glycerol 3-phosphate + Octadecenoate (n-C18:1) | periplasm | - | - | -
Phospholipase A1 (phosphatidylethanolamine, n-C12:0) (periplasm) | H2O + Phosphatidylethanolamine (didodecanoyl, n-C12:0) → 2-Acyl-sn-glycero-3-phosphoethanolamine (n-C12:0) + Dodecanoate (n-C12:0) + H+ | periplasm | - | - | -
Phospholipase A1 (phosphatidylethanolamine, n-C14:0) (periplasm) | H2O + Phosphatidylethanolamine (ditetradecanoyl, n-C14:0) → 2-Acyl-sn-glycero-3-phosphoethanolamine (n-C14:0) + H+ + Tetradecanoate (n-C14:0) | periplasm | - | - | -
Phospholipase A1 (phosphatidylethanolamine, n-C14:1) (periplasm) | H2O + Phosphatidylethanolamine (ditetradec-7-enoyl, n-C14:1) → 2-Acyl-sn-glycero-3-phosphoethanolamine (n-C14:1) + H+ + Tetradecenoate (n-C14:1) | periplasm | - | - | -
Phospholipase A1 (phosphatidylethanolamine, n-C16:0) (periplasm) | H2O + Phosphatidylethanolamine (dihexadecanoyl, n-C16:0) → 2-Acyl-sn-glycero-3-phosphoethanolamine (n-C16:0) + H+ + Hexadecanoate (n-C16:0) | periplasm | 3.1.1.32 | - | -
Phospholipase A1 (phosphatidylethanolamine, n-C16:1) (periplasm) | H2O + Phosphatidylethanolamine (dihexadec-9enoyl, n-C16:1) → 2-Acyl-sn-glycero-3-phosphoethanolamine (n-C16:1) + H+ + Hexadecenoate (n-C16:1) | periplasm | - | - | -
Phospholipase A1 (phosphatidylethanolamine, n-C18:0) (periplasm) | H2O + Phosphatidylethanolamine (dioctadecanoyl, n-C18:0) → 2-Acyl-sn-glycero-3-phosphoethanolamine (n-C18:0) + H+ + Octadecanoate (n-C18:0) | periplasm | 3.1.1.32 | - | -
Phospholipase A1 (phosphatidylethanolamine, n-C18:1) (periplasm) | H2O + Phosphatidylethanolamine (dioctadec-11-enoyl, n-C18:1) → 2-Acyl-sn-glycero-3-phosphoethanolamine (n-C18:1) + H+ + Octadecenoate (n-C18:1) | periplasm | - | - | -

Genes: WP_091678411.1, WP_091680476.1, WP_091678727.1, WP_091682657.1, WP_091682972.1, WP_091679450.1, WP_091678034.1, WP_091677598.1, WP_091681328.1, WP_091682669.1, WP_091682860.1, WP_091679135.1, WP_091679222.1, WP_091680212.1, WP_091682235.1, WP_091677710.1